7,8-dihydroneopterin triphosphate biosynthesis in Leptospira harrisiae

Class: Cofactor biosynthesis. Proteins placed by automatic annotation (unreviewed entries).

Sub-pathway: 7,8-dihydroneopterin triphosphate from GTP
Step 1 of 1: GTP cyclohydrolase I (EC 3.5.4.16). Genes: folE (CH364_15005, A0A2N0AGU5)
  GTP + H2O = 7,8-dihydroneopterin 3'-triphosphate + formate + H(+) [RHEA:17473]
